Siroheme biosynthesis in Albibacterium bauzanense

Class: Porphyrin-containing compound metabolism. Proteins placed by automatic annotation (unreviewed entries).

Sub-pathway: sirohydrochlorin from precorrin-2
Step 1 of 1: precorrin-2 dehydrogenase (EC 1.3.1.76). Genes: C8N28_1278 (A0A4R1LW98)
  precorrin-2 + NAD(+) = sirohydrochlorin + NADH + 2 H(+) [RHEA:15613]
